Pathway: Sulfur metabolism - Nitrosopumilus maritimus
KEGG pathway nmr00920
Organism: Nitrosopumilus maritimus (Prokaryotes > Archaea > Nitrososphaerota > Nitrosopumilus)
Genes are placed on KEGG's reference pathway by orthology. The organism may not use every step.
Class: Metabolism > Energy metabolism

[Assimilatory sulfate reduction, sulfate => H2S (module M00176, complete in this genome)]
Step 1: Sulfate <=> Adenylyl sulfate. ATP + Sulfate <=> Diphosphate + Adenylyl sulfate (R00529, EC 2.7.7.4). Catalysed by sulfate adenylyltransferase: Nmar_0050.
Step 2: Adenylyl sulfate => 3'-Phosphoadenylyl sulfate. ATP + Adenylyl sulfate <=> ADP + 3'-Phosphoadenylyl sulfate (R00509, EC 2.7.1.25). Catalysed by adenylylsulfate kinase: Nmar_0023.
Step 3: 3'-Phosphoadenylyl sulfate => Sulfite. Thioredoxin + 3'-Phosphoadenylyl sulfate <=> Thioredoxin disulfide + Sulfite + Adenosine 3',5'-bisphosphate (R02021, EC 1.8.4.8). Catalysed by phosphoadenosine phosphosulfate reductase: Nmar_0049.
Step 4: Sulfite <=> Hydrogen sulfide. Hydrogen sulfide + 6 Oxidized ferredoxin + 3 H2O <=> Sulfite + 6 Reduced ferredoxin + 6 H+ (R00859, EC 1.8.7.1). Catalysed by sulfite reductase (ferredoxin): Nmar_0679.

[Further reactions]
O-Acetyl-L-serine + Hydrogen sulfide => L-Cysteine. O-Acetyl-L-serine + Hydrogen sulfide <=> L-Cysteine + Acetate (R00897, EC 2.5.1.47). Catalysed by cysteine synthase: Nmar_1517.
3'-Phosphoadenylyl sulfate => Adenylyl sulfate. 3'-Phosphoadenylyl sulfate + H2O <=> Adenylyl sulfate + Orthophosphate (R00508, EC 3.1.3.7). Catalysed by 3'(2'), 5'-bisphosphate nucleotidase: Nmar_0024.
Hydrogen sulfide => Polysulfide. n Hydrogen sulfide + n Quinone <=> Polysulfide + n Hydroquinone (R10152, EC 1.8.5.4). Catalysed by sulfide:quinone oxidoreductase: Nmar_1785.
Thiosulfate => Sulfite. Thiosulfate + Cyanide ion <=> Sulfite + Thiocyanate (R01931, EC 2.8.1.1). Catalysed by thiosulfate/3-mercaptopyruvate sulfurtransferase: Nmar_0441, Nmar_0680, Nmar_1697.

[Other genes on the map]
Nmar_1285: aliphatic sulfonates family ABC transporter, periplsmic ligand-binding protein [K15553]
Nmar_1283: binding-protein-dependent transport systems inner membrane component [K15554]
Nmar_1284: ABC transporter related [K15555; EC 7.6.2.14]

[Modules complete in this genome]
Assimilatory sulfate reduction, sulfate => H2S (M00176)
